L-arabinan degradation in Segatella oris C735

Class: Glycan metabolism. Proteins placed by automatic annotation (unreviewed entries).

Other members. Genes: HMPREF0665_02180 (D7NF47)
